Organism: Clostridium thermopalmarium DSM 5974. Proteins placed by automatic annotation (unreviewed entries).

Member: cysteine desulfurase (EC 2.8.1.7). Genes: iscS_3 (CPAL_18780, A0A2T0APA2), iscS_1 (CPAL_04120, A0A2T0AYD7)
  (sulfur carrier)-H + L-cysteine = (sulfur carrier)-SH + L-alanine [RHEA:43892]

Pathway: iron-sulfur cluster biosynthesis (cofactor biosynthesis) in Clostridium thermopalmarium DSM 5974.
